Aromatic Compound degradation in Rhodopirellula islandica K833
Subsystem of EMBL GEMs Rhodopirellula islandica K833, a genome-scale metabolic model of Rhodopirellula islandica K833. It holds 9 reactions and 1 gene.
The model file names no subsystems; reactions are grouped by the subsystem or pathway that their identifiers have in BiGG, VMH, KEGG or MetaCyc, so a group may be only a fragment of its pathway.

1. Benzylsuccinyl-CoA dehydrogenase (BZSCD)
   FADH2 + E-Phenylitaconyl-CoA -> FAD + Benzylsuccinyl-CoA  (cytosol)

2. Benzylsuccinate CoA-transferase (BZSCT), EC 2.8.3.15
   Succinyl-CoA + Benzylsuccinate <-> Succinate + Benzylsuccinyl-CoA  (cytosol)

3. Succinyl:benzoate CoA transferase (SUCBZT1)
   4 H+ + Succinyl-CoA + Benzoate <-> Succinate + Benzoyl-CoA  (cytosol)

4. Benzoylsuccinyl-CoA thiolase (BSCT)
   CoA + 4 H+ + O-Succinylbenzoyl-CoA <-> Succinyl-CoA + Benzoyl-CoA  (cytosol)

5. Benzylsuccinate synthase (BZSS), EC 4.1.99.11
   Fumarate + Toluene <-> Benzylsuccinate  (cytosol)

6. P-cresol methylhydroxylase (membrane bound, enzyme) (PCMEH2pp)
   H2O + P-Cresol + 2 Periplasmic cytochromes c type oxidized -> 2 H+ + 4-Hydroxy-benzyl alcohol + 2 Periplasmic cytochromes c type - reduced  (periplasm)

7. Phenylitaconyl-CoA hydratase (PICH), EC 4.2.1.-
   H2O + E-Phenylitaconyl-CoA <-> (Hydroxymethylphenyl)succinyl-CoA  (cytosol)

8. 2-[hydroxy(phenyl)methyl]-succinyl-CoA dehydrogenase (HMPSCD)
   NAD+ + (Hydroxymethylphenyl)succinyl-CoA <-> H+ + NADH + O-Succinylbenzoyl-CoA  (cytosol)

9. VNDH 2 (VNDH_2), EC 1.2.1.64
   H2O + NAD+ + 4-Hydroxybenzaldehyde -> 4-Hydroxybenzoate + 2 H+ + NADH  (cytosol)
   Genes: WP_083434805.1